Organism: Carica papaya
Source: MapMan bin assignment (PLAZA 5.0)

Genes assigned to this bin (3):
- Cpa.g.sc10.153
- Cpa.g.sc10.155
- Cpa.g.sc277.10

MapMan bin: Amino acid metabolism > biosynthesis > shikimate family > phenylalanine and tyrosine > arogenate dehydrogenase (ADH)
Identifier: 4.1.5.2.3
Parent bin: Amino acid metabolism > biosynthesis > shikimate family > phenylalanine and tyrosine
